Gene set: KEGG_UBIQUITIN-CONJUGATING_ENZYME_E2_A
Species: Populus trichocarpa
Database: PlantGSEA
Description: ubiquitin-conjugating enzyme E2 A

Genes (1):
Potri.013G064400
